Organism: Fusobacterium periodonticum 1_1_41FAA
Category: Metabolite Pathway / Metabolic
Propagated by homology from SMP0002039

Description
The process of oleic acid B-oxidation starts with a 2-trans,5-cis-tetradecadienoyl-CoA that can be either be processed by an enoyl-CoA hydratase by interacting with a water molecules resulting in a 3-hydroxy-5-cis-tetradecenoyl-CoA, which can be oxidized in the fatty acid beta-oxidation. On the other hand 2-trans,5-cis-tetradecadienoyl-CoA can become a 3-trans,5-cis-tetradecadienoyl-CoA through a isomerase. This results interact with a water molecule through a acyl-CoA thioesterase resulting in a hydrogen ion, a coenzyme A and a 3,5-tetradecadienoate

Proteins
3-hydroxybutyryl-CoA dehydrogenase

Genes in the diagram
HMPREF0400_00599, HMPREF0400_00141

Compounds and other labels in the diagram
2-trans,5-cis-tetradecadienoyl-CoA; 3,5-tetradecadienoate; 3,5-Tetradecadienoyl-CoA; 3-hydroxy-5-cis-tetradecenoyl-CoA; Coenzyme A; Fatty acid; Hydrogen Ion; Protein; Water

Pathway: Oleic Acid Oxidation (SMP0464879)